Proline degradation in Pseudactinotalea HY158

Genome GCF_009660225.1 (Actinomycetota); 2 of 2 orthologous groups present.

- AdhE, Succinate-semialdehyde dehydrogenase (COG1012; EC 1.2.1.16): GCE65_RS12520 (WP_152909413.1, 498 aa), GCE65_RS12705 (WP_228760201.1, 1246 aa), GCE65_RS12965 (WP_153878689.1, 480 aa), GCE65_RS12970 (WP_153878690.1, 301 aa), GCE65_RS15285 (WP_153878975.1, 481 aa), GCE65_RS15950 (WP_152910049.1, 482 aa)
  (1) succinate semialdehyde + NADP(+) + H2O = succinate + NADPH + 2 H(+). (2) succinate semialdehyde + NAD(+) + H2O = succinate + NADH + 2 H(+)
- PutA, Proline dehydrogenase (COG0506; EC 1.5.5.2): GCE65_RS12705 (WP_228760201.1, 1246 aa)
  L-proline + a quinone = (S)-1-pyrroline-5-carboxylate + a quinol + H(+)
